Organism: Halomonas caseinilytica. Proteins placed by automatic annotation (unreviewed entries).

Sub-pathway: L-homoserine from L-aspartate
Step 1 of 3: aspartate kinase (EC 2.7.2.4). Genes: SAMN05192556_102192 (A0A1M6R1B3)
  L-aspartate + ATP = 4-phospho-L-aspartate + ADP [RHEA:23776]
Step 2 of 3: aspartate-semialdehyde dehydrogenase (EC 1.2.1.11). Genes: asd (SAMN05192556_104173, A0A1M6U7R6)
  L-aspartate 4-semialdehyde + phosphate + NADP(+) = 4-phospho-L-aspartate + NADPH + H(+) [RHEA:24284]
Step 3 of 3: homoserine dehydrogenase (EC 1.1.1.3). Genes: SAMN05192556_10272 (A0A1M6QP37)
  L-homoserine + NAD(+) = L-aspartate 4-semialdehyde + NADH + H(+) [RHEA:15757]

Sub-pathway: O-succinyl-L-homoserine from L-homoserine
Step 1 of 1: homoserine O-succinyltransferase (EC 2.3.1.46). Genes: metXS (SAMN05192556_110104, A0A1M6ZD69)
  L-homoserine + succinyl-CoA = O-succinyl-L-homoserine + CoA [RHEA:22008]

Sub-pathway: L-homocysteine from O-succinyl-L-homoserine
Step 1 of 1. Genes: metZ (SAMN05192556_104163, A0A1M6U6R1)
  O-succinyl-L-homoserine + hydrogen sulfide = L-homocysteine + succinate [RHEA:27826]

Sub-pathway: L-methionine from L-homocysteine (MetE route)
Step 1 of 1: 5-methyltetrahydropteroyltriglutamate--homocysteine S-methyltransferase (EC 2.1.1.14). Genes: metE (SAMN05192556_10232, A0A1M6QJY4)
  5-methyltetrahydropteroyltri-L-glutamate + L-homocysteine = tetrahydropteroyltri-L-glutamate + L-methionine [RHEA:21196]

Sub-pathway: L-methionine from L-homocysteine (MetH route)
Step 1 of 1: methionine synthase (EC 2.1.1.13). Genes: SAMN05192556_101682 (A0A1M6PBH6)
  (6S)-5-methyl-5,6,7,8-tetrahydrofolate + L-homocysteine = (6S)-5,6,7,8-tetrahydrofolate + L-methionine [RHEA:11172]

Pathway: L-methionine biosynthesis via de novo pathway (amino-acid biosynthesis) in Halomonas caseinilytica.
